Organism: Salvator merianae. Proteins placed by automatic annotation (unreviewed entries).

Member: gamma-glutamyltransferase (EC 2.3.2.2); glutathione gamma-glutamate hydrolase (EC 3.4.19.13). Genes: ENSSMRG00000000974.1 (A0A8D0B080), ENSSMRG00000018785.1 (A0A8D0KKT2)
  an N-terminal (5-L-glutamyl)-[peptide] + an alpha-amino acid = 5-L-glutamyl amino acid + an N-terminal L-alpha-aminoacyl-[peptide] [RHEA:23904]
  glutathione + H2O = L-cysteinylglycine + L-glutamate [RHEA:28807]
  an S-substituted glutathione + H2O = an S-substituted L-cysteinylglycine + L-glutamate [RHEA:59468]
Member: glutathione gamma-glutamate hydrolase (EC 3.4.19.13); gamma-glutamyltransferase (EC 2.3.2.2). Genes: ENSSMRG00000018785.1 (A0A8D0KJB4)
  glutathione + H2O = L-cysteinylglycine + L-glutamate [RHEA:28807]
  an N-terminal (5-L-glutamyl)-[peptide] + an alpha-amino acid = 5-L-glutamyl amino acid + an N-terminal L-alpha-aminoacyl-[peptide] [RHEA:23904]
  an S-substituted glutathione + H2O = an S-substituted L-cysteinylglycine + L-glutamate [RHEA:59468]
Other members. Genes: ENSSMRG00000018784.1 (A0A8D0E026)

Pathway: glutathione metabolism (sulfur metabolism) in Salvator merianae.
